Organism: Desulfocurvibacter africanus sub africanus Walvis Bay, genome GCF_000212675.2 (Thermodesulfobacteriota); 21 of 21 orthologous groups of one pathway present.

- RpsA, Ribosomal protein S1 (COG0539): DESAF_RS07825 (WP_005989084.1, 590 aa), DESAF_RS14045 (WP_014260791.1, 489 aa)
- RpsB, Ribosomal protein S2 (COG0052): DESAF_RS00850 (WP_014258398.1, 263 aa)
- RpsC, Ribosomal protein S3 (COG0092): DESAF_RS11045 (WP_005984446.1, 212 aa)
- RpsD, Ribosomal protein S4 or related protein (COG0522): DESAF_RS11130 (WP_014260264.1, 208 aa)
- RpsE, Ribosomal protein S5 (COG0098): DESAF_RS11095 (WP_041281668.1, 163 aa)
- RpsF, Ribosomal protein S6 (COG0360): DESAF_RS16030 (WP_005985952.1, 102 aa)
- RpsG, Ribosomal protein S7 (COG0049): DESAF_RS10995 (WP_005987504.1, 156 aa)
- RpsH, Ribosomal protein S8 (COG0096): DESAF_RS11080 (WP_005984460.1, 127 aa)
- RpsI, Ribosomal protein S9 (COG0103): DESAF_RS17145 (WP_005987923.1, 130 aa)
- RpsJ, Ribosomal protein S10 (COG0051): DESAF_RS11010 (WP_005984429.1, 105 aa)
- RpsK, Ribosomal protein S11 (COG0100): DESAF_RS11125 (WP_005984478.1, 129 aa)
- RpsL, Ribosomal protein S12 (COG0048): DESAF_RS10990 (WP_005987506.1, 123 aa)
- RpsM, Ribosomal protein S13 (COG0099): DESAF_RS11120 (WP_005984476.1, 124 aa)
- RpsN, Ribosomal protein S14 (COG0199): DESAF_RS19860 (WP_005984459.1, 61 aa)
- RpsO, Ribosomal protein S15P/S13E (COG0184): DESAF_RS18775 (WP_014261624.1, 89 aa)
- RpsP, Ribosomal protein S16 (COG0228): DESAF_RS02530 (WP_005988547.1, 79 aa)
- RpsQ, Ribosomal protein S17 (COG0186): DESAF_RS11060 (WP_005984452.1, 89 aa)
- RpsR, Ribosomal protein S18 (COG0238): DESAF_RS16035 (WP_005985949.1, 86 aa)
- RpsS, Ribosomal protein S19 (COG0185): DESAF_RS11035 (WP_005984441.1, 94 aa)
- RpsT, Ribosomal protein S20 (COG0268): DESAF_RS13680 (WP_005983294.1, 89 aa)
- RpsU, Ribosomal protein S21 (COG0828): DESAF_RS15540 (WP_027367809.1, 66 aa)

Pathway or system: Ribosome 30S subunit.
